MapMan bin: Cellular respiration > oxidative phosphorylation > cytochrome c oxidase complex > accessory assembly components
Species: Davidia involucrata
Database: MapMan bin assignment (PLAZA 5.0)
Identifier: 2.4.5.2
Parent bin: Cellular respiration > oxidative phosphorylation > cytochrome c oxidase complex
Child terms with annotated genes: Cellular respiration > oxidative phosphorylation > cytochrome c oxidase complex > accessory assembly components > component COX11 (1); Cellular respiration > oxidative phosphorylation > cytochrome c oxidase complex > accessory assembly components > component COX15 (1); Cellular respiration > oxidative phosphorylation > cytochrome c oxidase complex > accessory assembly components > component COX17 (3); Cellular respiration > oxidative phosphorylation > cytochrome c oxidase complex > accessory assembly components > membrane insertase component COX18/Oxa1 (2); Cellular respiration > oxidative phosphorylation > cytochrome c oxidase complex > accessory assembly components > component COX19 (2); Cellular respiration > oxidative phosphorylation > cytochrome c oxidase complex > accessory assembly components > component SURF1 (1); Cellular respiration > oxidative phosphorylation > cytochrome c oxidase complex > accessory assembly components > metallochaperone component HCC/SCO1 (3)

Cellular respiration > oxidative phosphorylation > cytochrome c oxidase complex > accessory assembly components > component COX11 (1):
- Dinv19068

Cellular respiration > oxidative phosphorylation > cytochrome c oxidase complex > accessory assembly components > component COX15 (1):
Dinv31347

Cellular respiration > oxidative phosphorylation > cytochrome c oxidase complex > accessory assembly components > component COX17 (3):
- Dinv03511
- Dinv04306
- Dinv20171

Cellular respiration > oxidative phosphorylation > cytochrome c oxidase complex > accessory assembly components > membrane insertase component COX18/Oxa1 (2):
- Dinv37532
- Dinv38832

Cellular respiration > oxidative phosphorylation > cytochrome c oxidase complex > accessory assembly components > component COX19 (2):
- Dinv32171
- Dinv37999

Cellular respiration > oxidative phosphorylation > cytochrome c oxidase complex > accessory assembly components > component SURF1 (1):
- Dinv20235

Cellular respiration > oxidative phosphorylation > cytochrome c oxidase complex > accessory assembly components > metallochaperone component HCC/SCO1 (3):
- Dinv01365
- Dinv21919
- Dinv03023
